RNA polymerase - Labeo rohita (rohu)
KEGG pathway lroh03020
Organism: Labeo rohita (rohu) (Eukaryotes > Animals > Fishes > Cypriniformes)
Projected from a reference pathway through KEGG orthologs, so not all of it need apply to this organism.
Class: Genetic Information Processing > Transcription

[Genes]
* polr1a (127161716): DNA-directed RNA polymerase I subunit RPA1 [K02999; EC 2.7.7.6]
* polr1h (127181779): DNA-directed RNA polymerase I subunit RPA12 [K03000]
* polr1b (127174911): DNA-directed RNA polymerase I subunit RPA2 [K03002; EC 2.7.7.6]
* polr1f (127181423): LOW QUALITY PROTEIN: DNA-directed RNA polymerase I subunit RPA43 [K03004]
* polr1e (127168174): DNA-directed RNA polymerase I subunit RPA49 [K03005]
* polr2a (127174350): DNA-directed RNA polymerase II subunit RPB1 [K03006; EC 2.7.7.6]
* 127163315: DNA-directed RNA polymerases I, II, and III subunit RPABC5-like [K03007]
* polr2l (127168468): DNA-directed RNA polymerases I, II, and III subunit RPABC5 [K03007]
* polr2j (127165106): DNA-directed RNA polymerase II subunit RPB11-a [K03008]
* polr2k (127181526): DNA-directed RNA polymerases I, II, and III subunit RPABC4 [K03009]
* polr2b (127175808): DNA-directed RNA polymerase II subunit RPB2 [K03010; EC 2.7.7.6]
* polr2c (127156485): DNA-directed RNA polymerase II subunit RPB3 [K03011]
* polr2d (127174984): DNA-directed RNA polymerase II subunit RPB4 [K03012]
* polr2eb (127154035): DNA-directed RNA polymerases I, II, and III subunit RPABC1 [K03013]
* polr2ea (127182449): DNA-directed RNA polymerases I, II, and III subunit RPABC1 isoform X1 [K03013]
* polr2f (127158505): DNA-directed RNA polymerases I, II, and III subunit RPABC2 [K03014]
* polr2g (127175763): DNA-directed RNA polymerase II subunit RPB7 [K03015]
* polr2h (127153679): DNA-directed RNA polymerases I, II, and III subunit RPABC3 [K03016]
* polr2i (127180536): DNA-directed RNA polymerase II subunit RPB9 [K03017]
* polr3a (127174395): DNA-directed RNA polymerase III subunit RPC1 [K03018; EC 2.7.7.6]
* polr3k (127162710): DNA-directed RNA polymerase III subunit RPC10 [K03019]
* polr1d (127176421): DNA-directed RNA polymerases I and III subunit RPAC2 isoform X1 [K03020]
* polr3b (127181127): DNA-directed RNA polymerase III subunit RPC2 [K03021; EC 2.7.7.6]
* polr3h (127162893): DNA-directed RNA polymerase III subunit RPC8 [K03022]
* polr3c (127178897): DNA-directed RNA polymerase III subunit RPC3 [K03023]
* polr3g (127164910): DNA-directed RNA polymerase III subunit RPC7 [K03024]
* polr3glb (127177838): RNA polymerase III subunit GL b isoform X1 [K03024]
* polr3gla (127181639): RNA polymerase III subunit GL a [K03024]
* polr3f (127153134): DNA-directed RNA polymerase III subunit RPC6 [K03025]
* polr3d (127169229): DNA-directed RNA polymerase III subunit RPC4 [K03026]
* zgc:171971 (127174193): DNA-directed RNA polymerase III subunit RPC4 [K03026]
* polr1c (127175343): DNA-directed RNA polymerases I and III subunit RPAC1 [K03027]
* polr3e (127174428): DNA-directed RNA polymerase III subunit RPC5 [K14721]
* polr2m (127168798): protein GRINL1A [K21987]
* crcp (127151920): DNA-directed RNA polymerase III subunit RPC9 [K25304]
* polr1g (127176727): CD3e molecule, epsilon associated protein [K25436]
